7-cyano-7-deazaguanine biosynthesis in Neorhizobium galegae bv. orientalis str. HAMBI 540

Class: Purine metabolism. Proteins placed by automatic annotation (unreviewed entries).

Member: 6-carboxytetrahydropterin synthase (EC 4.1.2.50). Genes: RG540_CH39780 (A0A068SV85)
  7,8-dihydroneopterin 3'-triphosphate + H2O = 6-carboxy-5,6,7,8-tetrahydropterin + triphosphate + acetaldehyde + 2 H(+) [RHEA:27966]
Member: 7-cyano-7-deazaguanine synthase (EC 6.3.4.20). Genes: queC (RG540_CH30750, A0A068SVV6)
  7-carboxy-7-carbaguanine + NH4(+) + 2 ATP = 7-cyano-7-carbaguanine + 2 AMP + 2 diphosphate + 2 H(+) [RHEA:27982]
